Pathway: Vitamin B6 metabolism - Cajanus cajan (pigeon pea)
KEGG pathway ccaj00750
Organism: Cajanus cajan (pigeon pea) (Eukaryotes > Plants > Eudicots > Pea family)
Derived from the reference map by orthology, which does not show that the pathway is active here.
Class: Metabolism > Metabolism of cofactors and vitamins

## Reactions
* 2-Oxo-3-hydroxy-4-phosphobutanoate <=> O-Phospho-4-hydroxy-L-threonine. O-Phospho-4-hydroxy-L-threonine + 2-Oxoglutarate <=> 2-Oxo-3-hydroxy-4-phosphobutanoate + L-Glutamate (R05085, EC 2.6.1.52). Catalysed by phosphoserine aminotransferase: 109798642, 109801192.
* Pyridoxine phosphate => Pyridoxal phosphate. Pyridoxine phosphate + Oxygen <=> Hydrogen peroxide + Pyridoxal phosphate (R00278, EC 1.4.3.5). Catalysed by pyridoxamine 5'-phosphate oxidase: 109808782; pyridoxal 5'-phosphate synthase / NAD(P)H-hydrate epimerase: 109796644.
* D-Ribose 5-phosphate + D-Glyceraldehyde 3-phosphate + L-Glutamine => Pyridoxal phosphate. D-Ribose 5-phosphate + D-Glyceraldehyde 3-phosphate + L-Glutamine <=> Pyridoxal phosphate + L-Glutamate + 3 H2O + Orthophosphate (R10089, EC 4.3.3.6). Catalysed by pyridoxal 5'-phosphate synthase pdxS subunit: 109787861; pyridoxal 5'-phosphate synthase pdxT subunit: PDX2 (109810140).
* O-Phospho-4-hydroxy-L-threonine => 4-Hydroxy-L-threonine. O-Phospho-4-hydroxy-L-threonine + H2O <=> 4-Hydroxy-L-threonine + Orthophosphate (R05086, EC 4.2.3.1). Catalysed by threonine synthase: 109806656, 109808088.
* Pyridoxine <=> Pyridoxal. Pyridoxine + NADP+ <=> Pyridoxal + NADPH + H+ (R01708, EC 1.1.1.65). Catalysed by pyridoxine 4-dehydrogenase: PLR1 (109816253).
* Pyridoxal => Pyridoxal phosphate. ATP + Pyridoxal <=> ADP + Pyridoxal phosphate (R00174, EC 2.7.1.35). Catalysed by pyridoxine kinase: SOS4 (109795333).
* Pyridoxal phosphate => Pyridoxal. Pyridoxal phosphate + H2O <=> Pyridoxal + Orthophosphate (R00173, EC 3.1.3.74). Catalysed by pyridoxal phosphate phosphatase PHOSPHO2: 109799650, 109806584, 109808097, 109809630, 109809631.
* Pyridoxine <=> Pyridoxal. Pyridoxine + Oxygen <=> Pyridoxal + Hydrogen peroxide (R01711, EC 1.4.3.5). Catalysed by pyridoxamine 5'-phosphate oxidase: 109808782; pyridoxal 5'-phosphate synthase / NAD(P)H-hydrate epimerase: 109796644.
* Pyridoxine => Pyridoxine phosphate. ATP + Pyridoxine <=> ADP + Pyridoxine phosphate (R01909, EC 2.7.1.35). Catalysed by pyridoxine kinase: SOS4.
* Pyridoxine phosphate => Pyridoxine. Pyridoxine + Orthophosphate <=> Pyridoxine phosphate + H2O (R01911, EC 3.1.3.74). Catalysed by pyridoxal phosphate phosphatase PHOSPHO2: 109799650, 109806584, 109808097, 109809630, 109809631.
* Pyridoxamine phosphate => Pyridoxal phosphate. Pyridoxamine phosphate + H2O + Oxygen <=> Pyridoxal phosphate + Ammonia + Hydrogen peroxide (R00277, EC 1.4.3.5). Catalysed by pyridoxamine 5'-phosphate oxidase: 109808782; pyridoxal 5'-phosphate synthase / NAD(P)H-hydrate epimerase: 109796644.
* Pyridoxamine <=> Pyridoxal. Pyridoxamine + H2O + Oxygen <=> Pyridoxal + Ammonia + Hydrogen peroxide (R01710, EC 1.4.3.5). Catalysed by pyridoxamine 5'-phosphate oxidase: 109808782; pyridoxal 5'-phosphate synthase / NAD(P)H-hydrate epimerase: 109796644.
* Pyridoxamine => Pyridoxamine phosphate. ATP + Pyridoxamine <=> ADP + Pyridoxamine phosphate (R02493, EC 2.7.1.35). Catalysed by pyridoxine kinase: SOS4.
* Pyridoxamine phosphate => Pyridoxamine. Pyridoxamine + Orthophosphate <=> Pyridoxamine phosphate + H2O (R02494, EC 3.1.3.74). Catalysed by pyridoxal phosphate phosphatase PHOSPHO2: 109799650, 109806584, 109808097, 109809630, 109809631.

## Modules complete in this genome
* Pyridoxal phosphate biosynthesis, R5P + glyceraldehyde-3P + glutamine => pyridoxal-P (M00916)
